A KEGG organism pathway
Organism: Legionella fallonii (Prokaryotes > Bacteria > other Gammaproteobacteria > Legionella)
Projected from a reference pathway through KEGG orthologs, so not all of it need apply to this organism.

Reaction sequence 1
(1) Pyruvate + Thiamin diphosphate => 2-(alpha-Hydroxyethyl)thiamine diphosphate. Pyruvate + Thiamin diphosphate <=> 2-(alpha-Hydroxyethyl)thiamine diphosphate + CO2 (R00014, EC 1.2.4.1). Catalysed by pyruvate dehydrogenase E1 component: aceE (LFA_1521).
(2) 2-(alpha-Hydroxyethyl)thiamine diphosphate + Enzyme N6-(lipoyl)lysine <=> [Dihydrolipoyllysine-residue acetyltransferase] S-acetyldihydrolipoyllysine + Thiamin diphosphate (R03270, EC 1.2.4.1). Catalysed by pyruvate dehydrogenase E1 component: aceE.
(3) [Dihydrolipoyllysine-residue acetyltransferase] S-acetyldihydrolipoyllysine => Acetyl-CoA + Enzyme N6-(dihydrolipoyl)lysine. Acetyl-CoA + Enzyme N6-(dihydrolipoyl)lysine <=> CoA + [Dihydrolipoyllysine-residue acetyltransferase] S-acetyldihydrolipoyllysine (R02569, EC 2.3.1.12). Catalysed by pyruvate dehydrogenase E2 component (dihydrolipoyllysine-residue acetyltransferase): aceF (LFA_1520).
* Alternative to steps 1-3: Pyruvate => Acetyl-CoA. Pyruvate + CoA + NAD+ <=> Acetyl-CoA + CO2 + NADH + H+ (R00209, EC 1.2.1.104). Catalysed by pyruvate dehydrogenase E1 component: aceE; dihydrolipoyl dehydrogenase: lpd (LFA_1519); pyruvate dehydrogenase E2 component (dihydrolipoyllysine-residue acetyltransferase): aceF.
(4) Enzyme N6-(dihydrolipoyl)lysine <=> Enzyme N6-(lipoyl)lysine. Enzyme N6-(dihydrolipoyl)lysine + NAD+ <=> Enzyme N6-(lipoyl)lysine + NADH + H+ (R07618, EC 1.8.1.4). Catalysed by dihydrolipoyl dehydrogenase: lpd.

Reaction sequence 2
(1) Octanoyl-[acp] => [Lipoyl-carrier protein E2]-N6-octanoyl-L-lysine. Octanoyl-[acp] + Lipoyl-carrier protein E2 <=> [Lipoyl-carrier protein E2]-N6-octanoyl-L-lysine + Acyl-carrier protein (R12427, EC 2.3.1.181). Catalysed by lipoyl(octanoyl) transferase: lipB (LFA_1530).
(2) [Lipoyl-carrier protein E2]-N6-octanoyl-L-lysine => Enzyme N6-(dihydrolipoyl)lysine. [Lipoyl-carrier protein E2]-N6-octanoyl-L-lysine + [Fe-S] cluster scaffold protein carrying a [4Fe-4S]2+ cluster + 2 S-Adenosyl-L-methionine + 2 Reduced [2Fe-2S] ferredoxin + 8 H+ <=> Enzyme N6-(dihydrolipoyl)lysine + [Fe-S] cluster scaffold protein + 2 Hydrogen sulfide + 4 Fe2+ + 2 L-Methionine + 2 5'-Deoxyadenosine + 2 Oxidized [2Fe-2S] ferredoxin (R12423, EC 2.8.1.8). Catalysed by lipoyl synthase: lipA (LFA_2086).
(3) From the substrate of step 1: Octanoyl-[acp] => [Glycine cleavage system H]-N6-octanoyl-L-lysine. Octanoyl-[acp] + Glycine cleavage system H <=> [Glycine cleavage system H]-N6-octanoyl-L-lysine + Acyl-carrier protein (R12428, EC 2.3.1.181). Catalysed by lipoyl(octanoyl) transferase: lipB.
(4) [Glycine cleavage system H]-N6-octanoyl-L-lysine => Dihydrolipoylprotein. [Glycine cleavage system H]-N6-octanoyl-L-lysine + [Fe-S] cluster scaffold protein carrying a [4Fe-4S]2+ cluster + 2 S-Adenosyl-L-methionine + 2 Reduced [2Fe-2S] ferredoxin + 8 H+ <=> Dihydrolipoylprotein + [Fe-S] cluster scaffold protein + 2 Hydrogen sulfide + 4 Fe2+ + 2 L-Methionine + 2 5'-Deoxyadenosine + 2 Oxidized [2Fe-2S] ferredoxin (R12424, EC 2.8.1.8). Catalysed by lipoyl synthase: lipA.

Reaction sequence 3
(1) Glycine + Lipoylprotein <=> [Protein]-S8-aminomethyldihydrolipoyllysine + CO2 (R03425, EC 1.4.4.2). Catalysed by glycine cleavage system P protein (glycine dehydrogenase) subunit 1: gcvPA (LFA_0171); glycine cleavage system P protein (glycine dehydrogenase) subunit 2: gcvPB (LFA_0169).
(2) [Protein]-S8-aminomethyldihydrolipoyllysine + Tetrahydrofolate <=> Dihydrolipoylprotein + 5,10-Methylenetetrahydrofolate + Ammonia (R04125, EC 2.1.2.10). Catalysed by glycine cleavage system T protein (aminomethyltransferase): gcvT (LFA_0173).
(3) Dihydrolipoylprotein <=> Lipoylprotein. Dihydrolipoylprotein + NAD+ <=> Lipoylprotein + NADH + H+ (R03815, EC 1.8.1.4). Catalysed by dihydrolipoyl dehydrogenase: lpd.
(4) From the substrate of step 2: Glycine + Tetrahydrofolate => Ammonia + 5,10-Methylenetetrahydrofolate. Glycine + Tetrahydrofolate + NAD+ <=> 5,10-Methylenetetrahydrofolate + Ammonia + CO2 + NADH + H+ (R01221, EC 1.4.1.27). Catalysed by glycine cleavage system P protein (glycine dehydrogenase) subunit 1: gcvPA; glycine cleavage system P protein (glycine dehydrogenase) subunit 2: gcvPB; dihydrolipoyl dehydrogenase: lpd; glycine cleavage system T protein (aminomethyltransferase): gcvT; glycine cleavage system H protein: gcvH (LFA_0172).

Further reactions
* Links Enzyme N6-(dihydrolipoyl)lysine + 2-Methylpropanoyl-CoA and [Dihydrolipoyllysine-residue (2-methylpropanoyl)transferase] S-(2-methylpropanoyl)dihydrolipoyllysine. 2-Methylpropanoyl-CoA + Enzyme N6-(dihydrolipoyl)lysine <=> CoA + [Dihydrolipoyllysine-residue (2-methylpropanoyl)transferase] S-(2-methylpropanoyl)dihydrolipoyllysine (R02662, EC 2.3.1.168). Catalysed by 2-oxoisovalerate dehydrogenase E2 component (dihydrolipoyl transacylase): LFA_1620.
* Links Enzyme N6-(dihydrolipoyl)lysine + (S)-2-Methylbutanoyl-CoA and [Dihydrolipoyllysine-residue (2-methylpropanoyl)transferase] S-(2-methylbutanoyl)dihydrolipoyllysine. (S)-2-Methylbutanoyl-CoA + Enzyme N6-(dihydrolipoyl)lysine <=> CoA + [Dihydrolipoyllysine-residue (2-methylpropanoyl)transferase] S-(2-methylbutanoyl)dihydrolipoyllysine (R03174, EC 2.3.1.168). Catalysed by 2-oxoisovalerate dehydrogenase E2 component (dihydrolipoyl transacylase): LFA_1620.
* Links Enzyme N6-(dihydrolipoyl)lysine + 3-Methylbutanoyl-CoA and [Dihydrolipoyllysine-residue (2-methylpropanoyl)transferase] S-(3-methylbutanoyl)dihydrolipoyllysine. 3-Methylbutanoyl-CoA + Enzyme N6-(dihydrolipoyl)lysine <=> CoA + [Dihydrolipoyllysine-residue (2-methylpropanoyl)transferase] S-(3-methylbutanoyl)dihydrolipoyllysine (R04097, EC 2.3.1.168). Catalysed by 2-oxoisovalerate dehydrogenase E2 component (dihydrolipoyl transacylase): LFA_1620.
* 2-Oxoglutarate + Thiamin diphosphate => 3-Carboxy-1-hydroxypropyl-ThPP. 2-Oxoglutarate + Thiamin diphosphate <=> 3-Carboxy-1-hydroxypropyl-ThPP + CO2 (R00621, EC 1.2.4.2). Catalysed by 2-oxoglutarate dehydrogenase E1 component: sucA (LFA_0428).
* 3-Carboxy-1-hydroxypropyl-ThPP + Enzyme N6-(lipoyl)lysine <=> [Dihydrolipoyllysine-residue succinyltransferase] S-succinyldihydrolipoyllysine + Thiamin diphosphate (R03316, EC 1.2.4.2). Catalysed by 2-oxoglutarate dehydrogenase E1 component: sucA.
* Links Thiamin diphosphate + 3-Methyl-2-oxobutanoic acid and 2-Methyl-1-hydroxypropyl-ThPP. 3-Methyl-2-oxobutanoic acid + Thiamin diphosphate <=> 2-Methyl-1-hydroxypropyl-ThPP + CO2 (R07599, EC 1.2.4.4). Catalysed by 2-oxoisovalerate dehydrogenase E1 component subunit alpha: pdhA (LFA_1618); 2-oxoisovalerate dehydrogenase E1 component subunit beta: pdhB (LFA_1619); 2-oxoisovalerate dehydrogenase E1 component: LFA_2505.
* Links 2-Methyl-1-hydroxypropyl-ThPP + Enzyme N6-(lipoyl)lysine and Thiamin diphosphate + [Dihydrolipoyllysine-residue (2-methylpropanoyl)transferase] S-(2-methylpropanoyl)dihydrolipoyllysine. 2-Methyl-1-hydroxypropyl-ThPP + Enzyme N6-(lipoyl)lysine <=> [Dihydrolipoyllysine-residue (2-methylpropanoyl)transferase] S-(2-methylpropanoyl)dihydrolipoyllysine + Thiamin diphosphate (R07600, EC 1.2.4.4). Catalysed by 2-oxoisovalerate dehydrogenase E1 component subunit alpha: pdhA; 2-oxoisovalerate dehydrogenase E1 component subunit beta: pdhB; 2-oxoisovalerate dehydrogenase E1 component: LFA_2505.
* Links Thiamin diphosphate + 4-Methyl-2-oxopentanoate and 3-Methyl-1-hydroxybutyl-ThPP. 4-Methyl-2-oxopentanoate + Thiamin diphosphate <=> 3-Methyl-1-hydroxybutyl-ThPP + CO2 (R07601, EC 1.2.4.4). Catalysed by 2-oxoisovalerate dehydrogenase E1 component subunit alpha: pdhA; 2-oxoisovalerate dehydrogenase E1 component subunit beta: pdhB; 2-oxoisovalerate dehydrogenase E1 component: LFA_2505.
* Links 3-Methyl-1-hydroxybutyl-ThPP + Enzyme N6-(lipoyl)lysine and Thiamin diphosphate + [Dihydrolipoyllysine-residue (2-methylpropanoyl)transferase] S-(3-methylbutanoyl)dihydrolipoyllysine. 3-Methyl-1-hydroxybutyl-ThPP + Enzyme N6-(lipoyl)lysine <=> [Dihydrolipoyllysine-residue (2-methylpropanoyl)transferase] S-(3-methylbutanoyl)dihydrolipoyllysine + Thiamin diphosphate (R07602, EC 1.2.4.4). Catalysed by 2-oxoisovalerate dehydrogenase E1 component subunit alpha: pdhA; 2-oxoisovalerate dehydrogenase E1 component subunit beta: pdhB; 2-oxoisovalerate dehydrogenase E1 component: LFA_2505.
* Links Thiamin diphosphate + (S)-3-Methyl-2-oxopentanoic acid and 2-Methyl-1-hydroxybutyl-ThPP. (S)-3-Methyl-2-oxopentanoic acid + Thiamin diphosphate <=> 2-Methyl-1-hydroxybutyl-ThPP + CO2 (R07603, EC 1.2.4.4). Catalysed by 2-oxoisovalerate dehydrogenase E1 component subunit alpha: pdhA; 2-oxoisovalerate dehydrogenase E1 component subunit beta: pdhB; 2-oxoisovalerate dehydrogenase E1 component: LFA_2505.
* Links 2-Methyl-1-hydroxybutyl-ThPP + Enzyme N6-(lipoyl)lysine and Thiamin diphosphate + [Dihydrolipoyllysine-residue (2-methylpropanoyl)transferase] S-(2-methylbutanoyl)dihydrolipoyllysine. 2-Methyl-1-hydroxybutyl-ThPP + Enzyme N6-(lipoyl)lysine <=> [Dihydrolipoyllysine-residue (2-methylpropanoyl)transferase] S-(2-methylbutanoyl)dihydrolipoyllysine + Thiamin diphosphate (R07604, EC 1.2.4.4). Catalysed by 2-oxoisovalerate dehydrogenase E1 component subunit alpha: pdhA; 2-oxoisovalerate dehydrogenase E1 component subunit beta: pdhB; 2-oxoisovalerate dehydrogenase E1 component: LFA_2505.
* [Dihydrolipoyllysine-residue succinyltransferase] S-glutaryldihydrolipoyllysine => Enzyme N6-(dihydrolipoyl)lysine + Glutaryl-CoA. Glutaryl-CoA + Enzyme N6-(dihydrolipoyl)lysine <=> CoA + [Dihydrolipoyllysine-residue succinyltransferase] S-glutaryldihydrolipoyllysine (R02571, EC 2.3.1.61). Catalysed by 2-oxoglutarate dehydrogenase E2 component (dihydrolipoamide succinyltransferase): sucB (LFA_0429).
* [Dihydrolipoyllysine-residue succinyltransferase] S-succinyldihydrolipoyllysine => Succinyl-CoA + Enzyme N6-(dihydrolipoyl)lysine. Succinyl-CoA + Enzyme N6-(dihydrolipoyl)lysine <=> CoA + [Dihydrolipoyllysine-residue succinyltransferase] S-succinyldihydrolipoyllysine (R02570, EC 2.3.1.61). Catalysed by 2-oxoglutarate dehydrogenase E2 component (dihydrolipoamide succinyltransferase): sucB.

The pathway described above: Lipoic acid metabolism - Legionella fallonii
KEGG pathway lfa00785
Class: Metabolism > Metabolism of cofactors and vitamins

Modules complete in this genome
* Glycine cleavage system (M00621)
* Pyruvate oxidation, pyruvate => acetyl-CoA (M00307)
* Lipoic acid biosynthesis, plants and bacteria, octanoyl-ACP => dihydrolipoyl-E2/H (M00881)
